Nicotinate and nicotinamide metabolism - Microbacterium sediminis
KEGG pathway msed00760
Organism: Microbacterium sediminis (Prokaryotes > Bacteria > Actinomycetota > Microbacterium)
The steps and any description are KEGG's general ones. This genome's genes are matched to them by orthology.
Class: Metabolism > Metabolism of cofactors and vitamins

Reactions
  Maleamate => Maleic acid. Maleic acid + Ammonia <=> Maleamate + H2O (R03540, EC 3.5.1.107). Catalysed by maleamate amidohydrolase: E3O41_13930.
  Nicotinate D-ribonucleotide <=> Deamino-NAD+. ATP + Nicotinate D-ribonucleotide <=> Diphosphate + Deamino-NAD+ (R03005, EC 2.7.7.18). Catalysed by nicotinate-nucleotide adenylyltransferase: E3O41_07375.
  Deamino-NAD+ => NAD+. ATP + Deamino-NAD+ + L-Glutamine + H2O <=> AMP + Diphosphate + NAD+ + L-Glutamate (R00257, EC 6.3.5.1). Catalysed by NAD+ synthase (glutamine-hydrolysing): E3O41_02515.
  Succinate semialdehyde => Succinate. Succinate semialdehyde + NAD+ + H2O <=> Succinate + NADH + H+ (R00713, EC 1.2.1.16). Catalysed by succinate-semialdehyde dehydrogenase / glutarate-semialdehyde dehydrogenase: E3O41_10670, E3O41_10675.
  Succinate semialdehyde => Succinate. Succinate semialdehyde + NADP+ + H2O <=> Succinate + NADPH + H+ (R00714, EC 1.2.1.16, 1.2.1.79). Catalysed by succinate-semialdehyde dehydrogenase / glutarate-semialdehyde dehydrogenase: E3O41_10670, E3O41_10675.
  Nicotinate D-ribonucleotide <=> Nicotinate. Nicotinate D-ribonucleotide + Diphosphate + ADP + Orthophosphate <=> Nicotinate + 5-Phospho-alpha-D-ribose 1-diphosphate + ATP + H2O + H+ (R01724, EC 6.3.4.21). Catalysed by nicotinate phosphoribosyltransferase: E3O41_08165.
  Nicotinate D-ribonucleotide => Nicotinate D-ribonucleoside. Nicotinate D-ribonucleotide + H2O <=> Nicotinate D-ribonucleoside + Orthophosphate (R03346, EC 3.1.3.5). Catalysed by 5'-nucleotidase: E3O41_13035.
  Nicotinate D-ribonucleoside <=> Nicotinate. Nicotinate D-ribonucleoside + Orthophosphate <=> Nicotinate + alpha-D-Ribose 1-phosphate + H+ (R02295, EC 2.4.2.1). Catalysed by purine-nucleoside phosphorylase: E3O41_03890.
  Deamino-NAD+ => Nicotinate D-ribonucleotide. Deamino-NAD+ + H2O <=> AMP + Nicotinate D-ribonucleotide (R03004, EC 3.6.1.22). Catalysed by NAD+ diphosphatase: nudC (E3O41_05700).
  Nicotinamide => Nicotinate. Nicotinamide + H2O <=> Nicotinate + Ammonia (R01268, EC 3.5.1.19). Catalysed by nicotinamidase/pyrazinamidase: E3O41_09900.
  NAD+ => Nicotinamide D-ribonucleotide. NAD+ + H2O <=> AMP + Nicotinamide D-ribonucleotide (R00103, EC 3.6.1.22). Catalysed by NAD+ diphosphatase: nudC.
  Nicotinamide D-ribonucleotide <=> NAD+. ATP + Nicotinamide D-ribonucleotide <=> Diphosphate + NAD+ (R00137, EC 2.7.7.18). Catalysed by nicotinate-nucleotide adenylyltransferase: E3O41_07375.
  NAD+ => NADP+. ATP + NAD+ <=> ADP + NADP+ (R00104, EC 2.7.1.23). Catalysed by NAD+ kinase: E3O41_09180.
  Nicotinamide D-ribonucleotide => Nicotinate D-ribonucleotide. Nicotinamide D-ribonucleotide + H2O <=> Nicotinate D-ribonucleotide + Ammonia (R02322, EC 3.5.1.42). Catalysed by nicotinamide-nucleotide amidase: E3O41_09415.
  Nicotinamide D-ribonucleotide => Nicotinamide-beta-riboside. Nicotinamide D-ribonucleotide + H2O <=> Nicotinamide-beta-riboside + Orthophosphate (R02323, EC 3.1.3.5). Catalysed by 5'-nucleotidase: E3O41_13035.
  Nicotinamide-beta-riboside <=> Nicotinamide. Nicotinamide-beta-riboside + Orthophosphate <=> Nicotinamide + alpha-D-Ribose 1-phosphate (R02294, EC 2.4.2.1). Catalysed by purine-nucleoside phosphorylase: E3O41_03890.
